N(7)-methylguanine-tRNA biosynthesis in Allopseudospirillum japonicum

Class: tRNA modification. Proteins placed by automatic annotation (unreviewed entries).

Member: tRNA (guanine(46)-N(7))-methyltransferase (EC 2.1.1.33). Genes: trmB (SAMN05421831_10491, A0A1H6RJI0)
  guanosine(46) in tRNA + S-adenosyl-L-methionine = N(7)-methylguanosine(46) in tRNA + S-adenosyl-L-homocysteine [RHEA:42708]
